L-tryptophan biosynthesis in Hydrogenispora ethanolica

Class: Amino-acid biosynthesis. Proteins placed by automatic annotation (unreviewed entries).

Sub-pathway: L-tryptophan from chorismate
Step 1 of 5: anthranilate synthase (EC 4.1.3.27). Genes: trpE (EDC14_10537, A0A4R1QS54)
  chorismate + L-glutamine = anthranilate + pyruvate + L-glutamate + H(+) [RHEA:21732]
Step 2 of 5: anthranilate phosphoribosyltransferase (EC 2.4.2.18). Genes: trpD (EDC14_10539, A0A4R1QTM8)
  N-(5-phospho-beta-D-ribosyl)anthranilate + diphosphate = 5-phospho-alpha-D-ribose 1-diphosphate + anthranilate [RHEA:11768]
Step 3 of 5: phosphoribosylanthranilate isomerase (EC 5.3.1.24). Genes: trpF (EDC14_105311, A0A4R1QQZ1), trpF (EDC14_102747, A0A4R1R944)
  N-(5-phospho-beta-D-ribosyl)anthranilate = 1-(2-carboxyphenylamino)-1-deoxy-D-ribulose 5-phosphate [RHEA:21540]
Step 4 of 5: indole-3-glycerol-phosphate synthase (EC 4.1.1.48). Genes: trpC (EDC14_105310, A0A4R1QPU7)
  1-(2-carboxyphenylamino)-1-deoxy-D-ribulose 5-phosphate + H(+) = (1S,2R)-1-C-(indol-3-yl)glycerol 3-phosphate + CO2 + H2O [RHEA:23476]
Step 5 of 5: tryptophan synthase (EC 4.2.1.20). Genes: trpA (EDC14_105313, A0A4R1QPV3), trpB (EDC14_105312, A0A4R1QQ27), trpB (EDC14_1006157, A0A4R1S024)
  (1S,2R)-1-C-(indol-3-yl)glycerol 3-phosphate + L-serine = D-glyceraldehyde 3-phosphate + L-tryptophan + H2O [RHEA:10532]
